Organism: Xaviernesmea oryzae. Proteins placed by automatic annotation (unreviewed entries).

Other members. Genes: BJF93_14995 (A0A1Q9AYE2)

Pathway: nitrate reduction (assimilation) (nitrogen metabolism) in Xaviernesmea oryzae.
